Gut microbiome atlas model msp_0088: Exchange and demand reactions
Organism: Butyricimonas sp. Marseille-P3923 (metagenomic species pangenome msp_0088)
131 reactions.

Boundary reactions, boundary, both ways: Cl-; Cu2+; Mg; Ca2+; H2O; H2; Fe2+; fe3; L-Alanine; L-Arginine; L-Asparagine; L-Aspartate; L-Cysteine; L-Glutamate; L-Glutamine; L-Histidine; L-Isoleucine; L-Leucine; L-Lysine; L-Methionine; L-Phenylalanine; L-Threonine; L-Tryptophan; L-Tyrosine; L-Valine; Glycine; L-Proline; Mn2+; Co2+; Folate; H+; Zn2+; L-Serine.

Boundary reactions, boundary, closed by default: Sulfate; O2; H2S; Amylotriose; BIOT; Cytidine; Cytosine; D-Alanine; Deoxyguanosine; Deoxyinosine; Deoxyuridine; D-Serine; Glycerol; GSH; Guanine; Homocysteine; L-Inositol; Ornithine; PPi; XAN; 5'-Deoxyadenosine; BET; Calomide; Carnosine; Cbl; Cys-Gly; Maltohexaose; Methanol; N-Acetyl-D-glucosamine; PM; Putrescine; Sorbitol; Spermidine; Taurine; Thiamin; Oxidized glutathione; Adenine; Nicotinamide; 4-Hydroxybenzoate; D-Glutamate; N-Acetyl-D-mannosamine; Siroheme; Menaquinone 7; 2-Demethylmenaquinone 8; Menaquinone 8; Ubiquinone-8; ABEE; Nicotinamide ribonucleotide; 1,2-Diacyl-sn-glycerol dioctadecanoyl; Oxalate; L-Fucose; Amylose; Melitose; H2O2; Sulfite.

Boundary reactions, boundary, leaves the system: NH3; Biomass; Butyrate; D-Lactate; Formate; Propionate; CO2; Acetate; Succinate; (S,S)-2,3-Butanediol; BDOH; Acetaldehyde; Choline; Acetoacetate; Formaldehyde; Fumarate; indol; Isovaleric acid.

Boundary reactions, boundary, enters the system: Nitrite; Phosphate; D-Glucose; Adenosine; AMP; Deoxyadenosine; Deoxycytidine; D-Ribose; Heme; HYXN; Inosine; LACT; Maltose; Niacin; Pyridoxal; Riboflavin; Sucrose; Uracil; Uridine; PAN; D-Fructose; D-Mannose; beta D-Galactose; Starch; Melibiose.